Organism: Paracidovorax anthurii. Proteins placed by automatic annotation (unreviewed entries).

Member: tRNA (guanine(46)-N(7))-methyltransferase (EC 2.1.1.33). Genes: trmB (AX018_101775, A0A328ZB50)
  guanosine(46) in tRNA + S-adenosyl-L-methionine = N(7)-methylguanosine(46) in tRNA + S-adenosyl-L-homocysteine [RHEA:42708]

Pathway: N(7)-methylguanine-tRNA biosynthesis (trna modification) in Paracidovorax anthurii.
